# RNA processing > RNA modification > tRNA methylation > TRM11-TRM112 tRNA guanosine-methyltransferase complex > component TRM11

Organism: Calamus simplicifolius
Source: MapMan bin assignment (PLAZA 5.0)

Genes assigned to this bin (1):
- CALSI_Maker00040051

Identifier: 16.5.7.5.1
Parent bin: RNA processing > RNA modification > tRNA methylation > TRM11-TRM112 tRNA guanosine-methyltransferase complex
